Myo-inositol degradation into D-glucuronate in Blastomyces percursus

Class: Polyol metabolism. Proteins placed by automatic annotation (unreviewed entries).

Sub-pathway: D-glucuronate from myo-inositol
Step 1 of 1: inositol oxygenase (EC 1.13.99.1). Genes: ACJ73_00352 (A0A1J9QJJ1), ACJ73_07319 (A0A1J9QMC9)
  myo-inositol + O2 = D-glucuronate + H2O + H(+) [RHEA:23696]
